One subsystem of Path2Models BMID000000140937, a genome-scale metabolic model of Phaeosphaeria nodorum (strain SN15 / ATCC MYA-4574 / FGSC 10173): 1 reaction and 2 genes.
The model assigns no subsystems; reactions are grouped by the KEGG pathway of their KEGG reaction, so a group may be only a fragment of its pathway. Arrows are two-way because the pipeline did not curate directions.

1. ATP:D-glucose 6-phosphotransferase, EC 2.7.1.1, 2.7.1.2
   H(+) + beta-D-glucose 6-phosphate(2-) + ADP <=> ATP + D-glucopyranose  (intracellular)
   Genes: SNOG_09534 or SNOG_15620

Subsystem: Butirosin and neomycin biosynthesis